EMBL GEMs Fibrobacter succinogenes subsp succinogenes S85: Glycerophospholipid metabolism
Organism: Fibrobacter succinogenes subsp succinogenes S85
127 reactions and 14 genes.
The model file names no subsystems; reactions are grouped by the subsystem or pathway that their identifiers have in BiGG, VMH, KEGG or MetaCyc, so a group may be only a fragment of its pathway.

- 2-Acyl-sn-glycero-3-phosphoethanolamine (n-C16:0) + ATP + Hexadecanoate (n-C16:0) => AMP + Phosphatidylethanolamine (dihexadecanoyl, n-C16:0) + Diphosphate in the cytosol. 2-acyl-glycerophospho-ethanolamine acyltransferase (n-C16:0) (EC 2.3.1.40), encoded by WP_014544913.1 or WP_015732420.1.
- 2-Acyl-sn-glycero-3-phosphoglycerol (n-C16:0) + ATP + Hexadecanoate (n-C16:0) => AMP + Phosphatidylglycerol (dihexadecanoyl, n-C16:0) + Diphosphate in the cytosol. 2-acyl-glycerophospho-glycerol acyltransferase (n-C16:0), encoded by WP_014544913.1 or WP_015732420.1.
- Dodecanoyl-ACP (n-C12:0ACP) + H+ + Phosphate => Acyl carrier protein + Dodecanoly-phosphate (n-C12:0) in the cytosol. Acyl-(acyl carrier protein):phosphate acyltransferase (C12:0), encoded by WP_014546670.1.
- Dodecanoly-phosphate (n-C12:0) + Glycerol 3-phosphate => 1-dodecanoyl-sn-glycerol 3-phosphate + H+ + Phosphate in the cytosol. Acyl-phosphate:glycerol-3-phosphate acyltransferase (C12:0), encoded by WP_041260247.1.
- 1-dodecanoyl-sn-glycerol 3-phosphate + Dodecanoyl-ACP (n-C12:0ACP) => Acyl carrier protein + 1,2-didodecanoyl-sn-glycerol 3-phosphate in the cytosol. 1-tetradecanoyl-sn-glycerol 3-phosphate O-acyltransferase (n-C12:0) (EC 2.3.1.51), encoded by WP_014545466.1 or WP_014545841.1.
- CTP + H+ + 1,2-didodecanoyl-sn-glycerol 3-phosphate => CDP-1,2-didodecanoylglycerol + Diphosphate in the cytosol. CDP-diacylglycerol synthetase (n-C12:0) (EC 2.7.7.41), encoded by WP_012820073.1 or WP_014546514.1.
- CDP-1,2-didodecanoylglycerol + Glycerol 3-phosphate => CMP + H+ + Phosphatidylglycerophosphate (didodecanoyl, n-C12:0) in the cytosol. Phosphatidylglycerol synthase (n-C12:0) (EC 2.7.8.5), encoded by WP_014546955.1.
- CDP-1,2-didodecanoylglycerol + L-Serine => CMP + H+ + Phosphatidylserine (didodecanoyl, n-C12:0) in the cytosol. Phosphatidylserine syntase (n-C12:0) (EC 2.7.8.8), encoded by WP_012820280.1.
- H+ + Phosphatidylserine (didodecanoyl, n-C12:0) => CO2 + Phosphatidylethanolamine (didodecanoyl, n-C12:0) in the cytosol. Phosphatidylserine decarboxylase (n-C12:0) (EC 4.1.1.65), encoded by WP_014545364.1.
- H+ + Myristoyl-ACP (n-C14:0ACP) + Phosphate => Acyl carrier protein + Tetradecanoyl-phosphate (n-C14:0) in the cytosol. Acyl-(acyl carrier protein):phosphate acyltransferase (C14:0), encoded by WP_014546670.1.
- Glycerol 3-phosphate + Tetradecanoyl-phosphate (n-C14:0) => 1-tetradecanoyl-sn-glycerol 3-phosphate + H+ + Phosphate in the cytosol. Acyl-phosphate:glycerol-3-phosphate acyltransferase (C14:0), encoded by WP_041260247.1.
- 1-tetradecanoyl-sn-glycerol 3-phosphate + Myristoyl-ACP (n-C14:0ACP) => Acyl carrier protein + 1,2-ditetradecanoyl-sn-glycerol 3-phosphate in the cytosol. 1-tetradecanoyl-sn-glycerol 3-phosphate O-acyltransferase (n-C14:0) (EC 2.3.1.51), encoded by WP_014545466.1 or WP_014545841.1.
- CTP + H+ + 1,2-ditetradecanoyl-sn-glycerol 3-phosphate => CDP-1,2-ditetradecanoylglycerol + Diphosphate in the cytosol. CDP-diacylglycerol synthetase (n-C14:0) (EC 2.7.7.41), encoded by WP_012820073.1 or WP_014546514.1.
- CDP-1,2-ditetradecanoylglycerol + Glycerol 3-phosphate => CMP + H+ + Phosphatidylglycerophosphate (ditetradecanoyl, n-C14:0) in the cytosol. Phosphatidylglycerol synthase (n-C14:0), encoded by WP_014546955.1.
- CDP-1,2-ditetradecanoylglycerol + L-Serine => CMP + H+ + Phosphatidylserine (ditetradecanoyl, n-C14:0) in the cytosol. Phosphatidylserine syntase (n-C14:0), encoded by WP_012820280.1.
- H+ + Phosphatidylserine (ditetradecanoyl, n-C14:0) => CO2 + Phosphatidylethanolamine (ditetradecanoyl, n-C14:0) in the cytosol. Phosphatidylserine decarboxylase (n-C14:0), encoded by WP_014545364.1.
- H+ + Phosphate + Cis-tetradec-7-enoyl-[acyl-carrier protein] (n-C14:1) => Acyl carrier protein + Tetradecanoyl-phosphate (n-C14:1) in the cytosol. Acyl-(acyl carrier protein):phosphate acyltransferase (C14:1), encoded by WP_014546670.1.
- Glycerol 3-phosphate + Tetradecanoyl-phosphate (n-C14:1) => 1-tetradec-7-enoyl-sn-glycerol 3-phosphate + H+ + Phosphate in the cytosol. Acyl-phosphate:glycerol-3-phosphate acyltransferase (C14:1), encoded by WP_041260247.1.
- 1-tetradec-7-enoyl-sn-glycerol 3-phosphate + Cis-tetradec-7-enoyl-[acyl-carrier protein] (n-C14:1) => Acyl carrier protein + 1,2-ditetradec-7-enoyl-sn-glycerol 3-phosphate in the cytosol. 1-tetradec-7-enoyl-sn-glycerol 3-phosphate O-acyltransferase (n-C14:1) (EC 2.3.1.51), encoded by WP_014545841.1.
- CTP + H+ + 1,2-ditetradec-7-enoyl-sn-glycerol 3-phosphate => CDP-1,2-ditetradec-7-enoylglycerol + Diphosphate in the cytosol. CDP-diacylglycerol synthetase (n-C14:1) (EC 2.7.7.41), encoded by WP_014546514.1.
- CDP-1,2-ditetradec-7-enoylglycerol + Glycerol 3-phosphate => CMP + H+ + Phosphatidylglycerophosphate (ditetradec-7-enoyl, n-C14:1) in the cytosol. Phosphatidylglycerol synthase (n-C14:1), no gene assigned.
- H2O + Phosphatidylglycerophosphate (ditetradec-7-enoyl, n-C14:1) => Phosphatidylglycerol (ditetradec-7-enoyl, n-C14:1) + Phosphate in the cytosol. Phosphatidylglycerol phosphate phosphatase (n-C14:1), encoded by WP_014545164.1.
- CDP-1,2-ditetradec-7-enoylglycerol + L-Serine => CMP + H+ + Phosphatidylserine (ditetradec-7-enoyl, n-C14:1) in the cytosol. Phosphatidylserine syntase (n-C14:1), encoded by WP_012820280.1.
- H+ + Phosphatidylserine (ditetradec-7-enoyl, n-C14:1) => CO2 + Phosphatidylethanolamine (ditetradec-7-enoyl, n-C14:1) in the cytosol. Phosphatidylserine decarboxylase (n-C14:1), encoded by WP_014545364.1.
- H+ + Palmitoyl-ACP (n-C16:0ACP) + Phosphate => Acyl carrier protein + Hexadecanoyl-phosphate (n-C16:0) in the cytosol. Acyl-(acyl carrier protein):phosphate acyltransferase (C16:0), encoded by WP_014546670.1.
- Glycerol 3-phosphate + Hexadecanoyl-phosphate (n-C16:0) => 1-hexadecanoyl-sn-glycerol 3-phosphate + H+ + Phosphate in the cytosol. Acyl-phosphate:glycerol-3-phosphate acyltransferase (C16:0), encoded by WP_041260247.1.
- 1-hexadecanoyl-sn-glycerol 3-phosphate + Palmitoyl-ACP (n-C16:0ACP) => Acyl carrier protein + 1,2-dihexadecanoyl-sn-glycerol 3-phosphate in the cytosol. 1-hexadecanoyl-sn-glycerol 3-phosphate O-acyltransferase (n-C16:0) (EC 2.3.1.51), encoded by WP_014545466.1 or WP_014545841.1 or WP_015732420.1.
- CTP + H+ + 1,2-dihexadecanoyl-sn-glycerol 3-phosphate => CDP-1,2-dihexadecanoylglycerol + Diphosphate in the cytosol. CDP-diacylglycerol synthetase (n-C16:0) (EC 2.7.7.41), encoded by WP_012820073.1 or WP_014546514.1.
- CDP-1,2-dihexadecanoylglycerol + Glycerol 3-phosphate => CMP + H+ + Phosphatidylglycerophosphate (dihexadecanoyl, n-C16:0) in the cytosol. Phosphatidylglycerol synthase (n-C16:0) (EC 2.7.8.5), encoded by WP_014546955.1.
- CDP-1,2-dihexadecanoylglycerol + L-Serine => CMP + H+ + Phosphatidylserine (dihexadecanoyl, n-C16:0) in the cytosol. Phosphatidylserine syntase (n-C16:0) (EC 2.7.8.8), encoded by WP_012820280.1.
- H+ + Phosphatidylserine (dihexadecanoyl, n-C16:0) => CO2 + Phosphatidylethanolamine (dihexadecanoyl, n-C16:0) in the cytosol. Phosphatidylserine decarboxylase (n-C16:0) (EC 4.1.1.65), encoded by WP_014545364.1.
- H+ + Cis-hexadec-9-enoyl-[acyl-carrier protein] (n-C16:1) + Phosphate => Acyl carrier protein + Hexadecanoyl-phosphate (n-C16:1) in the cytosol. Acyl-(acyl carrier protein):phosphate acyltransferase (C16:1), encoded by WP_014546670.1.
- Glycerol 3-phosphate + Hexadecanoyl-phosphate (n-C16:1) => 1-hexadec-9-enoyl-sn-glycerol 3-phosphate + H+ + Phosphate in the cytosol. Acyl-phosphate:glycerol-3-phosphate acyltransferase (C16:1), encoded by WP_041260247.1.
- 1-hexadec-9-enoyl-sn-glycerol 3-phosphate + Cis-hexadec-9-enoyl-[acyl-carrier protein] (n-C16:1) => Acyl carrier protein + 1,2-dihexadec-9-enoyl-sn-glycerol 3-phosphate in the cytosol. 1-hexadec-7-enoyl-sn-glycerol 3-phosphate O-acyltransferase (n-C16:1) (EC 2.3.1.51), encoded by WP_014545466.1 or WP_014545841.1.
- CTP + H+ + 1,2-dihexadec-9-enoyl-sn-glycerol 3-phosphate => CDP-1,2-dihexadec-9-enoylglycerol + Diphosphate in the cytosol. CDP-diacylglycerol synthetase (n-C16:1) (EC 2.7.7.41), encoded by WP_012820073.1 or WP_014546514.1.
- CDP-1,2-dihexadec-9-enoylglycerol + Glycerol 3-phosphate => CMP + H+ + Phosphatidylglycerophosphate (dihexadec-9-enoyl, n-C16:1) in the cytosol. Phosphatidylglycerol synthase (n-C16:1) (EC 2.7.8.5), encoded by WP_014546955.1.
- H2O + Phosphatidylglycerophosphate (dihexadec-9-enoyl, n-C16:1) => Phosphatidylglycerol (dihexadec-9-enoyl, n-C16:1) + Phosphate in the cytosol. Phosphatidylglycerol phosphate phosphatase (n-C16:1) (EC 3.1.3.27), encoded by WP_014545164.1.
- CDP-1,2-dihexadec-9-enoylglycerol + L-Serine => CMP + H+ + Phosphatidylserine (dihexadec-9-enoyl, n-C16:1) in the cytosol. Phosphatidylserine syntase (n-C16:1) (EC 2.7.8.8), encoded by WP_012820280.1.
- H+ + Phosphatidylserine (dihexadec-9-enoyl, n-C16:1) => CO2 + Phosphatidylethanolamine (dihexadec-9enoyl, n-C16:1) in the cytosol. Phosphatidylserine decarboxylase (n-C16:1) (EC 4.1.1.65), encoded by WP_014545364.1.
- H+ + Octadecanoyl-ACP (n-C18:0ACP) + Phosphate => Acyl carrier protein + Octadecanoyl-phosphate (n-C18:0) in the cytosol. Acyl-(acyl carrier protein):phosphate acyltransferase (C18:0), encoded by WP_014546670.1.
- Glycerol 3-phosphate + Octadecanoyl-phosphate (n-C18:0) => 1-octadecanoyl-sn-glycerol 3-phosphate + H+ + Phosphate in the cytosol. Acyl-phosphate:glycerol-3-phosphate acyltransferase (C18:0), encoded by WP_041260247.1.
- 1-octadecanoyl-sn-glycerol 3-phosphate + Octadecanoyl-ACP (n-C18:0ACP) => Acyl carrier protein + 1,2-dioctadecanoyl-sn-glycerol 3-phosphate in the cytosol. 1-octadecanoyl-sn-glycerol 3-phosphate O-acyltransferase (n-C18:0) (EC 2.3.1.51), encoded by WP_014545466.1 or WP_014545841.1.
- CTP + H+ + 1,2-dioctadecanoyl-sn-glycerol 3-phosphate => CDP-1,2-dioctadecanoylglycerol + Diphosphate in the cytosol. CDP-diacylglycerol synthetase (n-C18:0) (EC 2.7.7.41), encoded by WP_012820073.1 or WP_014546514.1.
- CDP-1,2-dioctadecanoylglycerol + Glycerol 3-phosphate => CMP + H+ + Phosphatidylglycerophosphate (dioctadecanoyl, n-C18:0) in the cytosol. Phosphatidylglycerol synthase (n-C18:0) (EC 2.7.8.5), encoded by WP_014546955.1.
- CDP-1,2-dioctadecanoylglycerol + L-Serine => CMP + H+ + Phosphatidylserine (dioctadecanoyl, n-C18:0) in the cytosol. Phosphatidylserine syntase (n-C18:0) (EC 2.7.8.8), encoded by WP_012820280.1.
- H+ + Phosphatidylserine (dioctadecanoyl, n-C18:0) => CO2 + Phosphatidylethanolamine (dioctadecanoyl, n-C18:0) in the cytosol. Phosphatidylserine decarboxylase (n-C18:0) (EC 4.1.1.65), encoded by WP_014545364.1.
- H+ + Cis-octadec-11-enoyl-[acyl-carrier protein] (n-C18:1) + Phosphate => Acyl carrier protein + Octadecanoyl-phosphate (n-C18:1) in the cytosol. Acyl-(acyl carrier protein):phosphate acyltransferase (C18:1), encoded by WP_014546670.1.
- Glycerol 3-phosphate + Octadecanoyl-phosphate (n-C18:1) => 1-octadec-11-enoyl-sn-glycerol 3-phosphate + H+ + Phosphate in the cytosol. Acyl-phosphate:glycerol-3-phosphate acyltransferase (C18:1), encoded by WP_041260247.1.
- 1-octadec-11-enoyl-sn-glycerol 3-phosphate + Cis-octadec-11-enoyl-[acyl-carrier protein] (n-C18:1) => Acyl carrier protein + 1,2-dioctadec-11-enoyl-sn-glycerol 3-phosphate in the cytosol. 1-octadec-7-enoyl-sn-glycerol 3-phosphate O-acyltransferase (n-C18:1) (EC 2.3.1.51), encoded by WP_014545466.1 or WP_014545841.1.
- CTP + H+ + 1,2-dioctadec-11-enoyl-sn-glycerol 3-phosphate => CDP-1,2-dioctadec-11-enoylglycerol + Diphosphate in the cytosol. CDP-diacylglycerol synthetase (n-C18:1) (EC 2.7.7.41), encoded by WP_012820073.1 or WP_014546514.1.
- CDP-1,2-dioctadec-11-enoylglycerol + Glycerol 3-phosphate => CMP + H+ + Phosphatidylglycerophosphate (dioctadec-11-enoyl, n-C18:1) in the cytosol. Phosphatidylglycerol synthase (n-C18:1) (EC 2.7.8.5), encoded by WP_014546955.1.
- H2O + Phosphatidylglycerophosphate (dioctadec-11-enoyl, n-C18:1) => Phosphatidylglycerol (dioctadec-11-enoyl, n-C18:1) + Phosphate in the cytosol. Phosphatidylglycerol phosphate phosphatase (n-C18:1) (EC 3.1.3.27), encoded by WP_014545164.1.
- CDP-1,2-dioctadec-11-enoylglycerol + L-Serine => CMP + H+ + Phosphatidylserine (dioctadec-11-enoyl, n-C18:1) in the cytosol. Phosphatidylserine syntase (n-C18:1) (EC 2.7.8.8), encoded by WP_012820280.1.
- H+ + Phosphatidylserine (dioctadec-11-enoyl, n-C18:1) => CO2 + Phosphatidylethanolamine (dioctadec-11-enoyl, n-C18:1) in the cytosol. Phosphatidylserine decarboxylase (n-C18:1) (EC 4.1.1.65), encoded by WP_014545364.1.
- 1,2-Diacyl-sn-glycerol (ditetradecanoyl, n-C14:0) + ATP => ADP + H+ + 1,2-ditetradecanoyl-sn-glycerol 3-phosphate in the cytosol. Diacylglycerol kinase (n-C14:0), no gene assigned.
- 1,2-Diacyl-sn-glycerol (dihexadecanoyl, n-C16:0) + ATP => ADP + H+ + 1,2-dihexadecanoyl-sn-glycerol 3-phosphate in the cytosol. Diacylglycerol kinase (n-C16:0) (EC 2.7.1.107), no gene assigned.
- 1,2-Diacyl-sn-glycerol (dihexadec-9-enoyl, n-C16:1) + ATP => ADP + H+ + 1,2-dihexadec-9-enoyl-sn-glycerol 3-phosphate in the cytosol. Diacylglycerol kinase (n-C16:1), no gene assigned.
- 1,2-Diacyl-sn-glycerol (dioctadec-11-enoyl, n-C18:1) + ATP => ADP + H+ + 1,2-dioctadec-11-enoyl-sn-glycerol 3-phosphate in the cytosol. Diacylglycerol kinase (n-C18:1), no gene assigned.
- 2-dodecanoyl-sn-glycerol 3-phosphate + H2O => Dodecanoate (n-C12:0) + Glycerol 3-phosphate + 2 H+ in the cytosol. Lysophospholipase L2 (2-acylglycerophosphotidate, n-C12:0) (EC 3.1.1.5), no gene assigned.
- 2-Acyl-sn-glycero-3-phosphoethanolamine (n-C12:0) + ATP + Dodecanoate (n-C12:0) => AMP + Phosphatidylethanolamine (didodecanoyl, n-C12:0) + Diphosphate in the cytosol. 2-acyl-glycerophospho-ethanolamine acyltransferase (n-C12:0), encoded by WP_014544913.1 or WP_015732420.1.
- 2-Acyl-sn-glycero-3-phosphoglycerol (n-C12:0) + ATP + Dodecanoate (n-C12:0) => AMP + Phosphatidylglycerol (didodecanoyl, n-C12:0) + Diphosphate in the cytosol. 2-acyl-glycerophospho-glycerol acyltransferase (n-C12:0), encoded by WP_014544913.1 or WP_015732420.1.
- Dodecanoyl-ACP (n-C12:0ACP) + Glycerol 3-phosphate => 1-dodecanoyl-sn-glycerol 3-phosphate + Acyl carrier protein in the cytosol. Glycerol-3-phosphate acyltransferase (C12:0) (EC 2.3.1.15), encoded by WP_014546670.1.
- Glycerol 3-phosphate + Myristoyl-ACP (n-C14:0ACP) => 1-tetradecanoyl-sn-glycerol 3-phosphate + Acyl carrier protein in the cytosol. Glycerol-3-phosphate acyltransferase (C14:0) (EC 2.3.1.15), encoded by WP_014546670.1.
- Glycerol 3-phosphate + Palmitoyl-ACP (n-C16:0ACP) => 1-hexadecanoyl-sn-glycerol 3-phosphate + Acyl carrier protein in the cytosol. Glycerol-3-phosphate acyltransferase (C16:0) (EC 2.3.1.15), encoded by WP_014546670.1.
- Glycerol 3-phosphate + Cis-hexadec-9-enoyl-[acyl-carrier protein] (n-C16:1) => 1-hexadec-9-enoyl-sn-glycerol 3-phosphate + Acyl carrier protein in the cytosol. Glycerol-3-phosphate acyltransferase (C16:1) (EC 2.3.1.15), encoded by WP_014546670.1.
- Glycerol 3-phosphate + Octadecanoyl-ACP (n-C18:0ACP) => 1-octadecanoyl-sn-glycerol 3-phosphate + Acyl carrier protein in the cytosol. Glycerol-3-phosphate acyltransferase (C18:0) (EC 2.3.1.15), encoded by WP_014546670.1.
- Glycerol 3-phosphate + Cis-octadec-11-enoyl-[acyl-carrier protein] (n-C18:1) => 1-octadec-11-enoyl-sn-glycerol 3-phosphate + Acyl carrier protein in the cytosol. Glycerol-3-phosphate acyltransferase (C18:1) (EC 2.3.1.15), encoded by WP_014546670.1.
- Glycerol 3-phosphate + Nicotinamide adenine dinucleotide <=> Dihydroxyacetone phosphate + H+ + Nicotinamide adenine dinucleotide - reduced in the cytosol. Glycerol-3-phosphate dehydrogenase (NAD) (EC 1.1.1.94), encoded by WP_014546887.1.
- 2-octadecanoyl-sn-glycerol 3-phosphate + H2O => Glycerol 3-phosphate + 2 H+ + Octadecanoate (n-C18:0) in the cytosol. Lysophospholipase L2 (2-acylglycerophosphotidate, n-C18:0) (EC 3.1.1.5), no gene assigned.
- 2-Acyl-sn-glycero-3-phosphoethanolamine (n-C18:0) + ATP + Octadecanoate (n-C18:0) => AMP + Phosphatidylethanolamine (dioctadecanoyl, n-C18:0) + Diphosphate in the cytosol. 2-acyl-glycerophospho-ethanolamine acyltransferase (n-C18:0) (EC 2.3.1.40), encoded by WP_014544913.1 or WP_015732420.1.
- 2-Acyl-sn-glycero-3-phosphoglycerol (n-C18:0) + ATP + Octadecanoate (n-C18:0) => AMP + Phosphatidylglycerol (dioctadecanoyl, n-C18:0) + Diphosphate in the cytosol. 2-acyl-glycerophospho-glycerol acyltransferase (n-C18:0), encoded by WP_014544913.1 or WP_015732420.1.
- 2-Acyl-sn-glycero-3-phosphoethanolamine (n-C12:0) + H2O => Dodecanoate (n-C12:0) + Sn-Glycero-3-phosphoethanolamine + H+ in the cytosol. Lysophospholipase L2 (2-acylglycerophosphoethanolamine, n-C12:0), no gene assigned.
- Sn-Glycero-3-phosphoethanolamine + H2O => Ethanolamine + Glycerol 3-phosphate + H+ in the cytosol. Glycerophosphodiester phosphodiesterase (Glycerophosphoethanolamine) (EC 3.1.4.46), encoded by WP_014545719.1.
- 2-Acyl-sn-glycero-3-phosphoethanolamine (n-C14:0) + H2O => Sn-Glycero-3-phosphoethanolamine + H+ + Tetradecanoate (n-C14:0) in the cytosol. Lysophospholipase L2 (2-acylglycerophosphoethanolamine, n-C14:0), no gene assigned.
- 2-Acyl-sn-glycero-3-phosphoethanolamine (n-C14:0) + ATP + Tetradecanoate (n-C14:0) => AMP + Phosphatidylethanolamine (ditetradecanoyl, n-C14:0) + Diphosphate in the cytosol. 2-acyl-glycerophospho-ethanolamine acyltransferase (n-C14:0), encoded by WP_014544913.1 or WP_015732420.1.
- 2-Acyl-sn-glycero-3-phosphoglycerol (n-C14:0) + ATP + Tetradecanoate (n-C14:0) => AMP + Phosphatidylglycerol (ditetradecanoyl, n-C14:0) + Diphosphate in the cytosol. 2-acyl-glycerophospho-glycerol acyltransferase (n-C14:0), encoded by WP_014544913.1 or WP_015732420.1.
- 2-Acyl-sn-glycero-3-phosphoethanolamine (n-C14:1) + H2O => Sn-Glycero-3-phosphoethanolamine + H+ + Tetradecenoate (n-C14:1) in the cytosol. Lysophospholipase L2 (2-acylglycerophosphoethanolamine, n-C14:1), no gene assigned.
- 2-Acyl-sn-glycero-3-phosphoethanolamine (n-C14:1) + ATP + Tetradecenoate (n-C14:1) => AMP + Phosphatidylethanolamine (ditetradec-7-enoyl, n-C14:1) + Diphosphate in the cytosol. 2-acyl-glycerophospho-ethanolamine acyltransferase (n-C14:1), encoded by WP_014544913.1 or WP_015732420.1.
- 2-Acyl-sn-glycero-3-phosphoglycerol (n-C14:1) + ATP + Tetradecenoate (n-C14:1) => AMP + Phosphatidylglycerol (ditetradec-7-enoyl, n-C14:1) + Diphosphate in the cytosol. 2-acyl-glycerophospho-glycerol acyltransferase (n-C14:1), encoded by WP_014544913.1 or WP_015732420.1.
- 2-Acyl-sn-glycero-3-phosphoethanolamine (n-C16:1) + H2O => Sn-Glycero-3-phosphoethanolamine + H+ + Hexadecenoate (n-C16:1) in the cytosol. Lysophospholipase L2 (2-acylglycerophosphoethanolamine, n-C16:1), no gene assigned.
- 2-Acyl-sn-glycero-3-phosphoethanolamine (n-C16:1) + ATP + Hexadecenoate (n-C16:1) => AMP + Phosphatidylethanolamine (dihexadec-9enoyl, n-C16:1) + Diphosphate in the cytosol. 2-acyl-glycerophospho-ethanolamine acyltransferase (n-C16:1), encoded by WP_014544913.1 or WP_015732420.1.
- 2-Acyl-sn-glycero-3-phosphoglycerol (n-C16:1) + ATP + Hexadecenoate (n-C16:1) => AMP + Phosphatidylglycerol (dihexadec-9-enoyl, n-C16:1) + Diphosphate in the cytosol. 2-acyl-glycerophospho-glycerol acyltransferase (n-C16:1), encoded by WP_014544913.1 or WP_015732420.1.
- 2-Acyl-sn-glycero-3-phosphoethanolamine (n-C18:1) + H2O => Sn-Glycero-3-phosphoethanolamine + H+ + Octadecenoate (n-C18:1) in the cytosol. Lysophospholipase L2 (2-acylglycerophosphoethanolamine, n-C18:1), no gene assigned.
- 2-Acyl-sn-glycero-3-phosphoethanolamine (n-C18:1) + ATP + Octadecenoate (n-C18:1) => AMP + Phosphatidylethanolamine (dioctadec-11-enoyl, n-C18:1) + Diphosphate in the cytosol. 2-acyl-glycerophospho-ethanolamine acyltransferase (n-C18:1), encoded by WP_014544913.1 or WP_015732420.1.
- 2-Acyl-sn-glycero-3-phosphoglycerol (n-C18:1) + ATP + Octadecenoate (n-C18:1) => AMP + Phosphatidylglycerol (dioctadec-11-enoyl, n-C18:1) + Diphosphate in the cytosol. 2-acyl-glycerophospho-glycerol acyltransferase (n-C18:1), encoded by WP_014544913.1 or WP_015732420.1.
- 2-Acyl-sn-glycero-3-phosphoglycerol (n-C14:1) + H2O => Glycerophosphoglycerol + H+ + Tetradecenoate (n-C14:1) in the cytosol. Lysophospholipase L2 (2-acylglycerophosphoglycerol, n-C14:1), no gene assigned.
- Glycerophosphoglycerol + H2O => Glycerol + Glycerol 3-phosphate + H+ in the cytosol. Glycerophosphodiester phosphodiesterase (Glycerophosphoglycerol) (EC 3.1.4.46), encoded by WP_014545719.1.
- 2-Acyl-sn-glycero-3-phosphoglycerol (n-C16:1) + H2O => Glycerophosphoglycerol + H+ + Hexadecenoate (n-C16:1) in the cytosol. Lysophospholipase L2 (2-acylglycerophosphoglycerol, n-C16:1), no gene assigned.
- 2-Acyl-sn-glycero-3-phosphoglycerol (n-C18:1) + H2O => Glycerophosphoglycerol + H+ + Octadecenoate (n-C18:1) in the cytosol. Lysophospholipase L2 (2-acylglycerophosphoglycerol, n-C18:1), no gene assigned.
- H2O + 1,2-ditetradecanoyl-sn-glycerol 3-phosphate => 1,2-Diacyl-sn-glycerol (ditetradecanoyl, n-C14:0) + Phosphate in the periplasm. Phosphatidate phosphatase (periplasmic, n-C14:0), no gene assigned.
- H2O + 1,2-dihexadecanoyl-sn-glycerol 3-phosphate => 1,2-Diacyl-sn-glycerol (dihexadecanoyl, n-C16:0) + Phosphate in the periplasm. Phosphatidate phosphatase (periplasmic, n-C16:0) (EC 3.1.3.4), no gene assigned.
- H2O + 1,2-dihexadec-9-enoyl-sn-glycerol 3-phosphate => 1,2-Diacyl-sn-glycerol (dihexadec-9-enoyl, n-C16:1) + Phosphate in the periplasm. Phosphatidate phosphatase (periplasmic, n-C16:1), no gene assigned.
- H2O + 1,2-dioctadec-11-enoyl-sn-glycerol 3-phosphate => 1,2-Diacyl-sn-glycerol (dioctadec-11-enoyl, n-C18:1) + Phosphate in the periplasm. Phosphatidate phosphatase (periplasmic, n-C18:1), no gene assigned.
- H2O + Phosphatidylglycerophosphate (didodecanoyl, n-C12:0) => Phosphatidylglycerol (didodecanoyl, n-C12:0) + Phosphate in the periplasm. Phosphatidylglycerol phosphate phosphatase (periplasm, n-C14:0) (EC 3.1.3.27), encoded by WP_014545164.1.
- H2O + Phosphatidylglycerol (didodecanoyl, n-C12:0) => 2-Acyl-sn-glycero-3-phosphoglycerol (n-C12:0) + Dodecanoate (n-C12:0) + H+ in the periplasm. Phospholipase A1 (phosphatidylglycerol, n-C12:0) (periplasm), no gene assigned.
- H2O + Phosphatidylglycerol (didodecanoyl, n-C12:0) => 1-Acyl-sn-glycero-3-phosphoglycerol (n-C12:0) + Dodecanoate (n-C12:0) + H+ in the periplasm. Phospholipase A2 (phosphatidylglycerol, n-C12:0) (periplasm), no gene assigned.
- 1-Acyl-sn-glycero-3-phosphoglycerol (n-C12:0) + H2O => Dodecanoate (n-C12:0) + Glycerophosphoglycerol + H+ in the periplasm. Lysophospholipase L1 (2-acylglycerophosphoglycerol, n-C12:0) (periplasm), no gene assigned.
- H2O + Phosphatidylglycerophosphate (ditetradecanoyl, n-C14:0) => Phosphatidylglycerol (ditetradecanoyl, n-C14:0) + Phosphate in the periplasm. Phosphatidylglycerol phosphate phosphatase (periplasm, n-C14:0), encoded by WP_014545164.1.
- H2O + Phosphatidylglycerol (ditetradecanoyl, n-C14:0) => 2-Acyl-sn-glycero-3-phosphoglycerol (n-C14:0) + H+ + Tetradecanoate (n-C14:0) in the periplasm. Phospholipase A1 (phosphatidylglycerol, n-C14:0) (periplasm), no gene assigned.
- H2O + Phosphatidylglycerol (ditetradecanoyl, n-C14:0) => 1-Acyl-sn-glycero-3-phosphoglycerol (n-C14:0) + H+ + Tetradecanoate (n-C14:0) in the periplasm. Phospholipase A2 (phosphatidylglycerol, n-C14:0) (periplasm), no gene assigned.
- 1-Acyl-sn-glycero-3-phosphoglycerol (n-C14:0) + H2O => Glycerophosphoglycerol + H+ + Tetradecanoate (n-C14:0) in the periplasm. Lysophospholipase L1 (2-acylglycerophosphoglycerol, n-C14:0) (periplasm), no gene assigned.
- H2O + Phosphatidylglycerophosphate (ditetradec-7-enoyl, n-C14:1) => Phosphatidylglycerol (ditetradec-7-enoyl, n-C14:1) + Phosphate in the periplasm. Phosphatidylglycerol phosphate phosphatase (periplasm, n-C14:1), encoded by WP_014545164.1.
- H2O + Phosphatidylglycerol (ditetradec-7-enoyl, n-C14:1) => 2-Acyl-sn-glycero-3-phosphoglycerol (n-C14:1) + H+ + Tetradecenoate (n-C14:1) in the periplasm. Phospholipase A1 (phosphatidylglycerol, n-C14:1) (periplasm), no gene assigned.
- H2O + Phosphatidylglycerophosphate (dihexadecanoyl, n-C16:0) => Phosphatidylglycerol (dihexadecanoyl, n-C16:0) + Phosphate in the periplasm. Phosphatidylglycerol phosphate phosphatase (periplasm, n-C16:0) (EC 3.1.3.27), encoded by WP_014545164.1.
- H2O + Phosphatidylglycerol (dihexadecanoyl, n-C16:0) => 2-Acyl-sn-glycero-3-phosphoglycerol (n-C16:0) + H+ + Hexadecanoate (n-C16:0) in the periplasm. Phospholipase A1 (phosphatidylglycerol, n-C16:0) (periplasm), no gene assigned.
- H2O + Phosphatidylglycerol (dihexadecanoyl, n-C16:0) => 1-Acyl-sn-glycero-3-phosphoglycerol (n-C16:0) + H+ + Hexadecanoate (n-C16:0) in the periplasm. Phospholipase A2 (phosphatidylglycerol, n-C16:0) (periplasm), no gene assigned.
- 1-Acyl-sn-glycero-3-phosphoglycerol (n-C16:0) + H2O => Glycerophosphoglycerol + H+ + Hexadecanoate (n-C16:0) in the periplasm. Lysophospholipase L1 (2-acylglycerophosphoglycerol, n-C16:0) (periplasm), no gene assigned.
- H2O + Phosphatidylglycerophosphate (dihexadec-9-enoyl, n-C16:1) => Phosphatidylglycerol (dihexadec-9-enoyl, n-C16:1) + Phosphate in the periplasm. Phosphatidylglycerol phosphate phosphatase (periplasm, n-C16:1) (EC 3.1.3.27), encoded by WP_014545164.1.
- H2O + Phosphatidylglycerol (dihexadec-9-enoyl, n-C16:1) => 2-Acyl-sn-glycero-3-phosphoglycerol (n-C16:1) + H+ + Hexadecenoate (n-C16:1) in the periplasm. Phospholipase A1 (phosphatidylglycerol, n-C16:1) (periplasm), no gene assigned.
- H2O + Phosphatidylglycerophosphate (dioctadecanoyl, n-C18:0) => Phosphatidylglycerol (dioctadecanoyl, n-C18:0) + Phosphate in the periplasm. Phosphatidylglycerol phosphate phosphatase (periplasm, n-C18:0) (EC 3.1.3.27), encoded by WP_014545164.1.
- H2O + Phosphatidylglycerol (dioctadecanoyl, n-C18:0) => 2-Acyl-sn-glycero-3-phosphoglycerol (n-C18:0) + H+ + Octadecanoate (n-C18:0) in the periplasm. Phospholipase A1 (phosphatidylglycerol, n-C18:0) (periplasm), no gene assigned.
- H2O + Phosphatidylglycerol (dioctadecanoyl, n-C18:0) => 1-Acyl-sn-glycero-3-phosphoglycerol (n-C18:0) + H+ + Octadecanoate (n-C18:0) in the periplasm. Phospholipase A2 (phosphatidylglycerol, n-C18:0) (periplasm), no gene assigned.
- 1-Acyl-sn-glycero-3-phosphoglycerol (n-C18:0) + H2O => Glycerophosphoglycerol + H+ + Octadecanoate (n-C18:0) in the periplasm. Lysophospholipase L1 (2-acylglycerophosphoglycerol, n-C18:0) (periplasm), no gene assigned.
- H2O + Phosphatidylglycerophosphate (dioctadec-11-enoyl, n-C18:1) => Phosphatidylglycerol (dioctadec-11-enoyl, n-C18:1) + Phosphate in the periplasm. Phosphatidylglycerol phosphate phosphatase (periplasm, n-C18:1) (EC 3.1.3.27), encoded by WP_014545164.1.
- H2O + Phosphatidylglycerol (dioctadec-11-enoyl, n-C18:1) => 2-Acyl-sn-glycero-3-phosphoglycerol (n-C18:1) + H+ + Octadecenoate (n-C18:1) in the periplasm. Phospholipase A1 (phosphatidylglycerol, n-C18:1) (periplasm), no gene assigned.
- H2O + 1,2-didodecanoyl-sn-glycerol 3-phosphate => 2-dodecanoyl-sn-glycerol 3-phosphate + Dodecanoate (n-C12:0) in the periplasm. Phospholipase A1 (phosphatidate, n-C12:0) (periplasm) (EC 3.1.1.32), no gene assigned.
- H2O + 1,2-dioctadecanoyl-sn-glycerol 3-phosphate => 2-octadecanoyl-sn-glycerol 3-phosphate + Octadecanoate (n-C18:0) in the periplasm. Phospholipase A1 (phosphatidate, n-C18:0) (periplasm) (EC 3.1.1.32), no gene assigned.
- H2O + Phosphatidylethanolamine (didodecanoyl, n-C12:0) => 2-Acyl-sn-glycero-3-phosphoethanolamine (n-C12:0) + Dodecanoate (n-C12:0) + H+ in the periplasm. Phospholipase A1 (phosphatidylethanolamine, n-C12:0) (periplasm), no gene assigned.
- H2O + Phosphatidylethanolamine (ditetradecanoyl, n-C14:0) => 2-Acyl-sn-glycero-3-phosphoethanolamine (n-C14:0) + H+ + Tetradecanoate (n-C14:0) in the periplasm. Phospholipase A1 (phosphatidylethanolamine, n-C14:0) (periplasm), no gene assigned.
- H2O + Phosphatidylethanolamine (ditetradec-7-enoyl, n-C14:1) => 2-Acyl-sn-glycero-3-phosphoethanolamine (n-C14:1) + H+ + Tetradecenoate (n-C14:1) in the periplasm. Phospholipase A1 (phosphatidylethanolamine, n-C14:1) (periplasm), no gene assigned.
- H2O + Phosphatidylethanolamine (dihexadec-9enoyl, n-C16:1) => 2-Acyl-sn-glycero-3-phosphoethanolamine (n-C16:1) + H+ + Hexadecenoate (n-C16:1) in the periplasm. Phospholipase A1 (phosphatidylethanolamine, n-C16:1) (periplasm), no gene assigned.
- H2O + Phosphatidylethanolamine (dioctadec-11-enoyl, n-C18:1) => 2-Acyl-sn-glycero-3-phosphoethanolamine (n-C18:1) + H+ + Octadecenoate (n-C18:1) in the periplasm. Phospholipase A1 (phosphatidylethanolamine, n-C18:1) (periplasm), no gene assigned.
- H2O + Phosphatidylethanolamine (dihexadecanoyl, n-C16:0) => 1-Acyl-sn-glycero-3-phosphoethanolamine (n-C16:0) + H+ + Hexadecanoate (n-C16:0) in the periplasm. Phospholipase A2 (phosphatidylethanolamine, n-C16:0) (periplasm), no gene assigned.
- 1-Acyl-sn-glycero-3-phosphoethanolamine (n-C16:0) + H2O => Sn-Glycero-3-phosphoethanolamine + H+ + Hexadecanoate (n-C16:0) in the periplasm. Lysophospholipase L1 (2-acylglycerophosphoethanolamine, n-C16:0) (periplasm), no gene assigned.
- H2O + Phosphatidylethanolamine (dioctadecanoyl, n-C18:0) => 1-Acyl-sn-glycero-3-phosphoethanolamine (n-C18:0) + H+ + Octadecanoate (n-C18:0) in the periplasm. Phospholipase A2 (phosphatidylethanolamine, n-C18:0) (periplasm), no gene assigned.
- 1-Acyl-sn-glycero-3-phosphoethanolamine (n-C18:0) + H2O => Sn-Glycero-3-phosphoethanolamine + H+ + Octadecanoate (n-C18:0) in the periplasm. Lysophospholipase L1 (2-acylglycerophosphoethanolamine, n-C18:0) (periplasm), no gene assigned.
- 5 H+ + 3 Nicotinamide adenine dinucleotide - reduced + Sulfite => 3 H2O + Hydrogen sulfide + 3 Nicotinamide adenine dinucleotide in the cytosol. Sulfite reductase, no gene assigned.